Organism: Trifolium pratense
Source: MapMan bin assignment (PLAZA 5.0)

Sugar efflux transporter (44):
TPR.G12736, TPR.G12920, TPR.G13599, TPR.G14832, TPR.G15614, TPR.G15638, TPR.G16471, TPR.G16731, TPR.G16747, TPR.G17299, TPR.G18355, TPR.G19743, TPR.G20393, TPR.G2127, TPR.G21883, TPR.G2269, TPR.G2272, TPR.G22978, TPR.G2303, TPR.G27004, TPR.G27060, TPR.G28569, TPR.G28614, TPR.G29368, TPR.G29516,
TPR.G31238, TPR.G31345, TPR.G32560, TPR.G33320, TPR.G3333, TPR.G33343, TPR.G3452, TPR.G35002, TPR.G35257, TPR.G35267, TPR.G35594, TPR.G37570, TPR.G39791, TPR.G39884, TPR.G39989, TPR.G5803, TPR.G6077, TPR.G7292, TPR.G9514

Protein (11):
TPR.G28679, TPR.G5648, TPR.G31494, TPR.G6753, TPR.G20031, TPR.G32661, TPR.G20005, TPR.G1373, TPR.G20014, TPR.G34981, TPR.G8443

Protein (3):
TPR.G38724, TPR.G28480, TPR.G39252

MapMan bin: Solute transport > carrier-mediated transport > TOC superfamily
Identifier: 24.2.6
Parent bin: Solute transport > carrier-mediated transport
Child terms with annotated genes: Solute transport > carrier-mediated transport > TOC superfamily > sugar efflux transporter (SWEET) (44); Solute transport > carrier-mediated transport > TOC superfamily > transport protein (TSUP) (11); Solute transport > carrier-mediated transport > TOC superfamily > transport protein (NiCoT) (3)
